Organism: Cenchrus purpureus
Source: MapMan bin assignment (PLAZA 5.0)

Genes assigned to this bin (3):
- GWHGAORA055166
- GWHGAORA040079
- GWHGAORA026823

MapMan bin: RNA processing > RNA 3'-end processing > mRNA polyadenylation > Cleavage and Polyadenylation Specificity Factor (CPSF) complex > phosphatase component Ssu72
Identifier: 16.3.1.2.10
Parent bin: RNA processing > RNA 3'-end processing > mRNA polyadenylation > Cleavage and Polyadenylation Specificity Factor (CPSF) complex
